Arginine and proline metabolism in Thalassobaculum salexigens DSM 19539
Subsystem of EMBL GEMs Thalassobaculum salexigens DSM 19539, a genome-scale metabolic model of Thalassobaculum salexigens DSM 19539. It holds 40 reactions and 38 genes.
The model file names no subsystems; reactions are grouped by the subsystem or pathway that their identifiers have in BiGG, VMH, KEGG or MetaCyc, so a group may be only a fragment of its pathway.

1. Acetylornithine deacetylase, EC 3.5.1.16
   N2-Acetyl-L-ornithine + H2O → Acetate + Ornithine  (cytosol)
   Genes: WP_028793826.1 or WP_028794655.1

2. Ornithine carbamoyltransferase, EC 2.1.3.3
   Carbamoyl phosphate + Ornithine ⇌ L-Citrulline + H+ + Phosphate  (cytosol)
   Genes: WP_028793939.1

3. Argininosuccinate synthase, EC 6.3.4.5
   L-Aspartate + ATP + L-Citrulline → AMP + N(omega)-(L-Arginino)succinate + H+ + Diphosphate  (cytosol)
   Genes: WP_028795726.1

4. Argininosuccinate lyase, EC 4.3.2.1
   N(omega)-(L-Arginino)succinate ⇌ L-Arginine + Fumarate  (cytosol)
   Genes: WP_028795659.1

5. L Arginine pyruvate transaminase, EC 2.6.1.84
   L-Arginine + Pyruvate ⇌ L-Alanine + 2-Oxoarginine  (cytosol)

6. Oxoarginine decarboxylase, EC 4.1.1.75
   H+ + 2-Oxoarginine → CO2 + 4-Guanidinobutanal  (cytosol)
   Genes: WP_028793033.1

7. 4 Guanidinobutanoate, EC 1.2.1.54
   H2O + NAD+ + 4-Guanidinobutanal → 2 H+ + NADH + 4 Guanidinobutanoate  (cytosol)

8. 4-Guanidinobutanoate amidinohydrolase, EC 3.5.3.7
   H2O + 4 Guanidinobutanoate → 4-Aminobutanoate + Urea  (cytosol)
   Genes: WP_028794101.1

9. 4-aminobutyrate transaminase, EC 2.6.1.19
   4-Aminobutanoate + 2-Oxoglutarate → L-Glutamate + Succinic semialdehyde  (cytosol)
   Genes: WP_028793938.1 or WP_038015009.1 or WP_051245036.1

10. N-acetylglutamate synthase, EC 2.3.1.1
   Acetyl-CoA + L-Glutamate → N-Acetyl-L-glutamate + CoA + H+  (cytosol)
   Genes: WP_038013658.1

11. Acetylglutamate kinase, EC 2.7.2.8
   N-Acetyl-L-glutamate + ATP → N-Acetyl-L-glutamyl 5-phosphate + ADP  (cytosol)
   Genes: WP_028795646.1

12. N-acetyl-g-glutamyl-phosphate reductase, EC 1.2.1.38
   N-Acetyl-L-glutamate 5-semialdehyde + NADP+ + Phosphate ⇌ N-Acetyl-L-glutamyl 5-phosphate + H+ + NADPH  (cytosol)
   Genes: WP_028794828.1

13. Acetylornithine transaminase, EC 2.6.1.11
   N2-Acetyl-L-ornithine + 2-Oxoglutarate ⇌ N-Acetyl-L-glutamate 5-semialdehyde + L-Glutamate  (cytosol)
   Genes: WP_028793938.1

14. N-acetylornithine deacetylase
   N-Acetyl-L-glutamate 5-semialdehyde + H2O → Acetate + L-Glutamate 5-semialdehyde  (cytosol)
   Genes: WP_028793826.1 or WP_028794655.1

15. L-glutamate 5-semialdehyde dehydratase (spontaneous)
   L-Glutamate 5-semialdehyde → 1-Pyrroline-5-carboxylate + H+ + H2O  (cytosol)
   Genes: none (spontaneous)

16. 1-pyrroline-5-carboxylate dehydrogenase, EC 1.5.1.12
   1-Pyrroline-5-carboxylate + 2 H2O + NAD+ → L-Glutamate + H+ + NADH  (cytosol)
   Genes: WP_084618583.1

17. Glutamate 5-kinase, EC 2.7.2.11
   ATP + L-Glutamate → ADP + L-Glutamate 5-phosphate  (cytosol)
   Genes: WP_084619042.1

18. Glutamate-5-semialdehyde dehydrogenase, EC 1.2.1.41
   L-Glutamate 5-phosphate + H+ + NADPH → L-Glutamate 5-semialdehyde + NADP+ + Phosphate  (cytosol)
   Genes: WP_051245042.1

19. 2-keto-4-methylthiobutyrate transamination, EC 2.6.1.5, 2.6.1.57
   L-Glutamate + 2-keto-4-methylthiobutyrate → 2-Oxoglutarate + L-Methionine  (cytosol)
   Genes: WP_028793202.1

20. Ornithine transaminase, EC 2.6.1.13
   2-Oxoglutarate + Ornithine → L-Glutamate + L-Glutamate 5-semialdehyde  (cytosol)
   Genes: WP_028793938.1

21. Putrescine Transaminase, EC 2.6.1.82
   2-Oxoglutarate + Putrescine → 4-Aminobutanal + L-Glutamate  (cytosol)

22. Aminobutyraldehyde dehydrogenase, EC 1.2.1.3
   4-Aminobutanal + H2O + NAD+ → 4-Aminobutanoate + 2 H+ + NADH  (cytosol)
   Genes: WP_084618880.1

23. Pyrroline-5-carboxylate reductase, EC 1.5.1.2
   1-Pyrroline-5-carboxylate + 2 H+ + NADPH → NADP+ + L-Proline  (cytosol)
   Genes: WP_028793708.1

24. Proline dehydrogenase, EC 1.5.99.8
   FAD + L-Proline → 1-Pyrroline-5-carboxylate + FADH2 + H+  (cytosol)
   Genes: WP_084618583.1

25. Pyrroline-5-carboxylate reductase(nadh), EC 1.5.99.8
   1-Pyrroline-5-carboxylate + 2 H+ + NADH → NAD+ + L-Proline  (cytosol)
   Genes: WP_028793708.1

26. Gamma-hydroxybutyrate dehydrogenase (NADH), EC 1.1.1.61
   H+ + NADH + Succinic semialdehyde ⇌ Gamma-hydroxybutyrate + NAD+  (cytosol)
   Genes: WP_028795520.1 or WP_038013074.1

27. Succinate-semialdehyde dehydrogenase (NAD), EC 1.2.1.24
   H2O + NAD+ + Succinic semialdehyde → 2 H+ + NADH + Succinate  (cytosol)
   Genes: WP_028792839.1 or WP_028795152.1 or WP_084618880.1

28. Succinate-semialdehyde dehydrogenase (NADP), EC 1.2.1.79
   H2O + NADP+ + Succinic semialdehyde → 2 H+ + NADPH + Succinate  (cytosol)
   Genes: WP_028792839.1 or WP_028793224.1 or WP_084618880.1

29. Ornithine cyclodeaminase, EC 4.3.1.12
   Ornithine → Ammonium + L-Proline  (cytosol)
   Genes: WP_028792750.1

30. Ornithine Decarboxylase, EC 4.1.1.17
   H+ + Ornithine → CO2 + Putrescine  (cytosol)
   Genes: WP_084618790.1 or WP_084618856.1

31. Spermidine synthase, EC 2.5.1.16
   S-Adenosylmethioninamine + Putrescine → 5-Methylthioadenosine + H+ + Spermidine  (cytosol)
   Genes: WP_028793564.1

32. 5  methylthioadenosine phosphorylase, EC 2.4.2.28
   5-Methylthioadenosine + Phosphate → Adenine + 5-Methylthio-5-deoxy-D-ribose 1-phosphate  (cytosol)
   Genes: WP_028793821.1

33. 5-methylthioribose-1-phosphate isomerase, EC 5.3.1.23
   5-Methylthio-5-deoxy-D-ribose 1-phosphate ⇌ 5-Methylthio-5-deoxy-D-ribulose 1-phosphate  (cytosol)
   Genes: WP_028794224.1

34. 5-Methylthio-5-deoxy-D-ribulose 1-phosphate dehydratase, EC 4.2.1.109
   5-Methylthio-5-deoxy-D-ribulose 1-phosphate → H2O + 2,3-diketo-5-methylthio-1-phosphopentane  (cytosol)

35. 2,3-diketo-5-methylthio-1-phosphopentane degradation reaction
   H2O + O2 + 2,3-diketo-5-methylthio-1-phosphopentane → Formate + 2 H+ + Phosphate + 2-keto-4-methylthiobutyrate  (cytosol)

36. Adenosylmethionine decarboxylase, EC 4.1.1.50
   S-Adenosyl-L-methionine + H+ → S-Adenosylmethioninamine + CO2  (cytosol)
   Genes: WP_028793563.1

37. Agmatinase, EC 3.5.3.11
   Agmatine + H2O → Putrescine + Urea  (cytosol)
   Genes: WP_028795982.1

38. Aminopeptidase (pro-gly)
   H2O + L-Prolinylglycine → Glycine + L-Proline  (cytosol)
   Genes: WP_028793015.1 or WP_038013544.1 or WP_084619155.1

39. Carbamoyl-phosphate synthase (glutamine-hydrolysing), EC 6.3.5.5
   2 ATP + L-Glutamine + H2O + Bicarbonate → 2 ADP + Carbamoyl phosphate + L-Glutamate + 2 H+ + Phosphate  (cytosol)
   Genes: WP_028793694.1 or WP_028793695.1 or (WP_028793694.1 and WP_028793695.1)

40. 5-methylthioribose kinase, EC 2.7.1.100
   5-Methylthio-D-ribose + ATP → ADP + H+ + 5-Methylthio-5-deoxy-D-ribose 1-phosphate  (cytosol)
   Genes: WP_028792591.1